Pathway: DNA replication - Corynebacterium crudilactis
KEGG pathway ccjz03030
Organism: Corynebacterium crudilactis (Prokaryotes > Bacteria > Actinomycetota > Corynebacterium)
Derived from the reference map by orthology, which does not show that the pathway is active here.
Class: Genetic Information Processing > Replication and repair

Genes
  ccrud_05970: DNA polymerase III subunit epsilon [K02342; EC 2.7.7.7]
  ccrud_06160: DNA polymerase III subunit epsilon [K02342; EC 2.7.7.7]
  ccrud_01315: DNA polymerase III subunit epsilon [K02342; EC 2.7.7.7]
  ccrud_09245: DNA polymerase III subunit epsilon [K02342; EC 2.7.7.7]
  ccrud_14030: hypothetical protein [K02342; EC 2.7.7.7]
  ccrud_09315: DNA polymerase III subunit alpha [K02337; EC 2.7.7.7]
  ccrud_01275: DNA polymerase III subunit gamma/tau [K02343; EC 2.7.7.7]
  ccrud_01610: DNA polymerase III subunit delta' [K02341; EC 2.7.7.7]
  ccrud_10425: DNA polymerase III subunit delta [K02340; EC 2.7.7.7]
  ccrud_00015: DNA polymerase III subunit beta [K02338; EC 2.7.7.7]
  ccrud_13985: hypothetical protein [K02338; EC 2.7.7.7]
  ccrud_13480: replicative DNA helicase [K02314; EC 5.6.2.3]
  ccrud_09990: DNA primase [K02316; EC 2.7.7.101]
  ccrud_13490: single-stranded DNA-binding protein [K03111]
  ccrud_14045: single-stranded DNA-binding protein [K03111]
  ccrud_11025: single-stranded DNA-binding protein [K03111]
  ccrud_09855: bifunctional RNase H/acid phosphatase [K22316; EC 3.1.26.4, 3.1.3.73]
  ccrud_08855: ribonuclease HII [K03470; EC 3.1.26.4]
  ccrud_06530: DNA polymerase I [K02335; EC 2.7.7.7]
  ccrud_05975: DNA ligase (NAD(+)) LigA [K01972; EC 6.5.1.2]
